3-deoxy-D-manno-octulosonate biosynthesis in Bergeriella denitrificans

Class: Carbohydrate biosynthesis. Proteins placed by automatic annotation (unreviewed entries).

Sub-pathway: 3-deoxy-D-manno-octulosonate from D-ribulose 5-phosphate
Step 2 of 3: 3-deoxy-8-phosphooctulonate synthase (EC 2.5.1.55). Genes: kdsA (NCTC10295_01347, A0A378UIL9)
  D-arabinose 5-phosphate + phosphoenolpyruvate + H2O = 3-deoxy-alpha-D-manno-2-octulosonate-8-phosphate + phosphate [RHEA:14053]
